5-phospho-alpha-D-ribose 1-diphosphate biosynthesis in Labedella endophytica

Class: Metabolic intermediate biosynthesis. Proteins placed by automatic annotation (unreviewed entries).

Sub-pathway: 5-phospho-alpha-D-ribose 1-diphosphate from D-ribose 5-phosphate (route I)
Step 1 of 1: ribose-phosphate diphosphokinase (EC 2.7.6.1). Genes: prs (ELQ94_12685, A0A433JR76)
  D-ribose 5-phosphate + ATP = 5-phospho-alpha-D-ribose 1-diphosphate + AMP + H(+) [RHEA:15609]
